EMBL GEMs Pedobacter arcticus A12: Galactose metabolism
Organism: Pedobacter arcticus A12
4 reactions and 2 genes.
The model file names no subsystems; reactions are grouped by the subsystem or pathway that their identifiers have in BiGG, VMH, KEGG or MetaCyc, so a group may be only a fragment of its pathway.

reaction | equation | compartment | EC | gene rule | PMID
Galactose 1 phosphate uridylyltransferase | Alpha-D-Galactose 1-phosphate + H+ + UTP <=> Diphosphate + UDPgalactose | cytosol | 2.7.7.64 | - | -
Raffinose galactohydrolase | H2O + Raffinose => D-Galactose + Sucrose | cytosol | 3.2.1.22 | WP_017258124.1 | -
Beta-glucuronidase (tryptophanyl) | H2O + Tryptophanyl-beta-D-glucuronide => D-Glucuronate + H+ + L-Tryptophan | cytosol | - | WP_017257572.1 | -
Glucuronosyltransferase (tryptophanyl) | L-Tryptophan + UDP-D-glucuronate <=> UDP + Tryptophanyl-beta-D-glucuronide | cytosol | - | - | -